Purine metabolism - Taeniopygia guttata (zebra finch)
KEGG pathway tgu00230
Organism: Taeniopygia guttata (zebra finch) (Eukaryotes > Animals > Birds > Passeriformes)
Projected from a reference pathway through KEGG orthologs, so not all of it need apply to this organism.
Class: Metabolism > Nucleotide metabolism

De novo purine biosynthesis, PRPP + glutamine => IMP (module M00048, complete in this genome):
1) 5-Phospho-alpha-D-ribose 1-diphosphate + L-Glutamine => 5-Phosphoribosylamine. 5-Phosphoribosylamine + Diphosphate + L-Glutamate <=> L-Glutamine + 5-Phospho-alpha-D-ribose 1-diphosphate + H2O (R01072, EC 2.4.2.14). Catalysed by amidophosphoribosyltransferase: PPAT (100220341).
2) 5-Phosphoribosylamine => 5'-Phosphoribosylglycinamide. ATP + 5-Phosphoribosylamine + Glycine <=> ADP + Orthophosphate + 5'-Phosphoribosylglycinamide (R04144, EC 6.3.4.13). Catalysed by phosphoribosylamine--glycine ligase / phosphoribosylglycinamide formyltransferase / phosphoribosylformylglycinamidine cyclo-ligase: GART (100217856), 100222702.
3) 5'-Phosphoribosylglycinamide => 5'-Phosphoribosyl-N-formylglycinamide. 10-Formyltetrahydrofolate + 5'-Phosphoribosylglycinamide <=> Tetrahydrofolate + 5'-Phosphoribosyl-N-formylglycinamide (R04325, EC 2.1.2.2). Catalysed by phosphoribosylamine--glycine ligase / phosphoribosylglycinamide formyltransferase / phosphoribosylformylglycinamidine cyclo-ligase: GART, 100222702.
4) 5'-Phosphoribosyl-N-formylglycinamide => 2-(Formamido)-N1-(5'-phosphoribosyl)acetamidine. ATP + 5'-Phosphoribosyl-N-formylglycinamide + L-Glutamine + H2O <=> ADP + Orthophosphate + 2-(Formamido)-N1-(5'-phosphoribosyl)acetamidine + L-Glutamate (R04463, EC 6.3.5.3). Catalysed by phosphoribosylformylglycinamidine synthase: PFAS (115492775).
5) 2-(Formamido)-N1-(5'-phosphoribosyl)acetamidine => Aminoimidazole ribotide. ATP + 2-(Formamido)-N1-(5'-phosphoribosyl)acetamidine <=> ADP + Orthophosphate + Aminoimidazole ribotide (R04208, EC 6.3.3.1). Catalysed by phosphoribosylamine--glycine ligase / phosphoribosylglycinamide formyltransferase / phosphoribosylformylglycinamidine cyclo-ligase: GART, 100222702.
6) Aminoimidazole ribotide => 5-Carboxyamino-1-(5-phospho-D-ribosyl)imidazole. Reaction R07404. No gene is listed for this step.
7) 5-Carboxyamino-1-(5-phospho-D-ribosyl)imidazole <=> 1-(5-Phospho-D-ribosyl)-5-amino-4-imidazolecarboxylate. Reaction R07405. No gene is listed for this step.
- Alternative to steps 6-7: Aminoimidazole ribotide <=> 1-(5-Phospho-D-ribosyl)-5-amino-4-imidazolecarboxylate. 1-(5-Phospho-D-ribosyl)-5-amino-4-imidazolecarboxylate <=> Aminoimidazole ribotide + CO2 (R04209, EC 4.1.1.21). Catalysed by phosphoribosylaminoimidazole carboxylase / phosphoribosylaminoimidazole-succinocarboxamide synthase: PAICS (100225152).
8) 1-(5-Phospho-D-ribosyl)-5-amino-4-imidazolecarboxylate <=> 1-(5'-Phosphoribosyl)-5-amino-4-(N-succinocarboxamide)-imidazole. ATP + 1-(5-Phospho-D-ribosyl)-5-amino-4-imidazolecarboxylate + L-Aspartate <=> ADP + Orthophosphate + 1-(5'-Phosphoribosyl)-5-amino-4-(N-succinocarboxamide)-imidazole (R04591, EC 6.3.2.6). Catalysed by phosphoribosylaminoimidazole carboxylase / phosphoribosylaminoimidazole-succinocarboxamide synthase: PAICS.
9) 1-(5'-Phosphoribosyl)-5-amino-4-(N-succinocarboxamide)-imidazole <=> 1-(5'-Phosphoribosyl)-5-amino-4-imidazolecarboxamide. 1-(5'-Phosphoribosyl)-5-amino-4-(N-succinocarboxamide)-imidazole <=> Fumarate + 1-(5'-Phosphoribosyl)-5-amino-4-imidazolecarboxamide (R04559, EC 4.3.2.2). Catalysed by adenylosuccinate lyase: ADSL (100220571).
10) 1-(5'-Phosphoribosyl)-5-amino-4-imidazolecarboxamide => 1-(5'-Phosphoribosyl)-5-formamido-4-imidazolecarboxamide. 10-Formyltetrahydrofolate + 1-(5'-Phosphoribosyl)-5-amino-4-imidazolecarboxamide <=> Tetrahydrofolate + 1-(5'-Phosphoribosyl)-5-formamido-4-imidazolecarboxamide (R04560, EC 2.1.2.3). Catalysed by phosphoribosylaminoimidazolecarboxamide formyltransferase / IMP cyclohydrolase: ATIC (100227000).
11) 1-(5'-Phosphoribosyl)-5-formamido-4-imidazolecarboxamide <=> IMP. IMP + H2O <=> 1-(5'-Phosphoribosyl)-5-formamido-4-imidazolecarboxamide (R01127, EC 3.5.4.10). Catalysed by phosphoribosylaminoimidazolecarboxamide formyltransferase / IMP cyclohydrolase: ATIC.

Adenine ribonucleotide degradation, AMP => Urate (module M00958, complete in this genome):
1) AMP => IMP. AMP + H2O <=> IMP + Ammonia (R00181, EC 3.5.4.6). Catalysed by AMP deaminase: AMPD1 (100226906), AMPD2 (100229702), AMPD3 (100230537).
2) IMP => Inosine. IMP + H2O <=> Inosine + Orthophosphate (R01126, EC 3.1.3.5). Catalysed by 5'-nucleotidase: 100218400, NT5C1A (100222768), NT5C1B (100224575), NT5M (100224831), NT5C2 (100227659), 100229613; 5'-nucleotidase: NT5E (100231749).
3) From the substrate of step 1: AMP => Adenosine. AMP + H2O <=> Adenosine + Orthophosphate (R00183, EC 3.1.3.5). Catalysed by 5'-nucleotidase: 100218400, NT5C1A, NT5C1B, NT5M, NT5C2, 100229613; 5'-nucleotidase: NT5E.
4) Adenosine => Inosine. Adenosine + H2O <=> Inosine + Ammonia (R01560, EC 3.5.4.4). Catalysed by adenosine deaminase: ADA (100230548); purine-nucleoside/S-methyl-5'-thioadenosine phosphorylase / adenosine deaminase: LACC1 (100229210); adenosine deaminase CECR1: ADA2 (100223090).
5) Inosine <=> Hypoxanthine. Inosine + Orthophosphate <=> Hypoxanthine + alpha-D-Ribose 1-phosphate (R01863, EC 2.4.2.1). Catalysed by purine-nucleoside phosphorylase: PNP (100217951); purine-nucleoside/S-methyl-5'-thioadenosine phosphorylase / adenosine deaminase: LACC1.
6) Hypoxanthine => Xanthine. Hypoxanthine + NAD+ + H2O <=> Xanthine + NADH + H+ (R01768, EC 1.17.1.4). Catalysed by xanthine dehydrogenase/oxidase: XDH (100222890). Alternatively: Hypoxanthine + Oxygen + H2O <=> Xanthine + Hydrogen peroxide (R01769, EC 1.17.3.2). Catalysed by xanthine dehydrogenase/oxidase: XDH.
7) Xanthine => Urate. Xanthine + NAD+ + H2O <=> Urate + NADH + H+ (R02103, EC 1.17.1.4). Catalysed by xanthine dehydrogenase/oxidase: XDH. Alternatively: Xanthine + H2O + Oxygen <=> Urate + Hydrogen peroxide (R02107, EC 1.17.3.2). Catalysed by xanthine dehydrogenase/oxidase: XDH.

Adenine ribonucleotide biosynthesis, IMP => ADP,ATP (module M00049, complete in this genome):
1) IMP => N6-(1,2-Dicarboxyethyl)-AMP. GTP + IMP + L-Aspartate <=> GDP + Orthophosphate + N6-(1,2-Dicarboxyethyl)-AMP (R01135, EC 6.3.4.4). Catalysed by adenylosuccinate synthase: ADSS1 (100218499), ADSS2 (100230160).
2) N6-(1,2-Dicarboxyethyl)-AMP => AMP. N6-(1,2-Dicarboxyethyl)-AMP <=> Fumarate + AMP (R01083, EC 4.3.2.2). Catalysed by adenylosuccinate lyase: ADSL.
3) AMP <=> ADP. ATP + AMP <=> 2 ADP (R00127, EC 2.7.4.3). Catalysed by adenylate kinase: AK2 (100219949), AK8 (100226314), AK5 (100229919), AK7 (100231546), AK4 (115496245); adenylate kinase: AK6 (100228585); adenylate/nucleoside-diphosphate kinase: AK9 (100218581). Alternatively: Nucleoside triphosphate + AMP <=> NDP + ADP (R00333, EC 2.7.4.10). Catalysed by nucleoside-triphosphate--adenylate kinase: AK3 (100190159).
4) ADP <=> ATP. ATP + NDP <=> ADP + Nucleoside triphosphate (R00331, EC 2.7.4.6). Catalysed by nucleoside-diphosphate kinase: NME2 (100190757), NME6 (100222652), NME3 (100229249), NME1 (100231279), NME7 (100232302), 115497263; adenylate/nucleoside-diphosphate kinase: AK9.

Guanine ribonucleotide biosynthesis, IMP => GDP,GTP (module M00050, complete in this genome):
1) IMP => Xanthosine 5'-phosphate. IMP + NAD+ + H2O <=> Xanthosine 5'-phosphate + NADH + H+ (R01130, EC 1.1.1.205). Catalysed by IMP dehydrogenase: IMPDH2 (100220774).
2) Xanthosine 5'-phosphate => GMP. ATP + Xanthosine 5'-phosphate + Ammonia <=> AMP + Diphosphate + GMP (R01230, EC 6.3.5.2). Catalysed by GMP synthase (glutamine-hydrolysing): GMPS (100227486). Alternatively: ATP + Xanthosine 5'-phosphate + L-Glutamine + H2O <=> AMP + Diphosphate + GMP + L-Glutamate (R01231, EC 6.3.5.2). Catalysed by GMP synthase (glutamine-hydrolysing): GMPS.
3) GMP <=> GDP. ATP + GMP <=> ADP + GDP (R00332, EC 2.7.4.8). Catalysed by guanylate kinase: 116806624.
4) GDP <=> GTP. ATP + GDP <=> ADP + GTP (R00330, EC 2.7.4.6). Catalysed by nucleoside-diphosphate kinase: NME2, NME6, NME3, NME1, NME7, 115497263; adenylate/nucleoside-diphosphate kinase: AK9.

Guanine ribonucleotide degradation, GMP => Urate (module M00959, complete in this genome):
1) GMP => Guanosine. GMP + H2O <=> Guanosine + Orthophosphate (R01227, EC 3.1.3.5). Catalysed by 5'-nucleotidase: 100218400, NT5C1A, NT5C1B, NT5M, NT5C2, 100229613; 5'-nucleotidase: NT5E.
2) Guanosine <=> Guanine. Guanosine + Orthophosphate <=> Guanine + alpha-D-Ribose 1-phosphate (R02147, EC 2.4.2.1). Catalysed by purine-nucleoside phosphorylase: PNP; purine-nucleoside/S-methyl-5'-thioadenosine phosphorylase / adenosine deaminase: LACC1.
3) Guanine => Xanthine. Guanine + H2O <=> Xanthine + Ammonia (R01676, EC 3.5.4.3). Catalysed by guanine deaminase: GDA (100217616).
4) Xanthine => Urate. Reaction R02103 (XDH), as in step 7 of module M00958. Alternatively: Reaction R02107 (XDH), as in step 7 of module M00958.

Deoxyribonucleotide biosynthesis, ADP/GDP/CDP/UDP => dATP/dGTP/dCTP/dUTP (module M00053, complete in this genome):
1) ADP => dADP. dADP + Thioredoxin disulfide + H2O <=> Thioredoxin + ADP (R02017, EC 1.17.4.1). Catalysed by ribonucleoside-diphosphate reductase subunit M1: RRM1 (115497664); ribonucleoside-diphosphate reductase subunit M2: RRM2 (100231721), RRM2B (100231760).
2) dADP <=> dATP. ATP + dADP <=> ADP + dATP (R01137, EC 2.7.4.6). Catalysed by nucleoside-diphosphate kinase: NME2, NME6, NME3, NME1, NME7, 115497263; adenylate/nucleoside-diphosphate kinase: AK9.
3) New starting compound: GDP => dGDP. dGDP + Thioredoxin disulfide + H2O <=> GDP + Thioredoxin (R02019, EC 1.17.4.1). Catalysed by ribonucleoside-diphosphate reductase subunit M1: RRM1; ribonucleoside-diphosphate reductase subunit M2: RRM2, RRM2B.
4) dGDP <=> dGTP. ATP + dGDP <=> ADP + dGTP (R01857, EC 2.7.4.6). Catalysed by nucleoside-diphosphate kinase: NME2, NME6, NME3, NME1, NME7, 115497263; adenylate/nucleoside-diphosphate kinase: AK9.
5) New starting compound: CDP => dCDP. dCDP + Thioredoxin disulfide + H2O <=> Thioredoxin + CDP (R02024, EC 1.17.4.1). Catalysed by ribonucleoside-diphosphate reductase subunit M1: RRM1; ribonucleoside-diphosphate reductase subunit M2: RRM2, RRM2B.
6) dCDP => dCTP. ATP + dCDP <=> ADP + dCTP (R02326, EC 2.7.4.6). Catalysed by nucleoside-diphosphate kinase: NME2, NME6, NME3, NME1, NME7, 115497263; adenylate/nucleoside-diphosphate kinase: AK9.
7) New starting compound: UDP => dUDP. dUDP + Thioredoxin disulfide + H2O <=> Thioredoxin + UDP (R02018, EC 1.17.4.1). Catalysed by ribonucleoside-diphosphate reductase subunit M1: RRM1; ribonucleoside-diphosphate reductase subunit M2: RRM2, RRM2B.
8) dUDP => dUTP. ATP + dUDP <=> ADP + dUTP (R02331, EC 2.7.4.6). Catalysed by nucleoside-diphosphate kinase: NME2, NME6, NME3, NME1, NME7, 115497263; adenylate/nucleoside-diphosphate kinase: AK9.

Further reactions:
- Urate => 5-Hydroxyisourate. Urate + Oxygen + H2O <=> 5-Hydroxyisourate + Hydrogen peroxide (R02106, EC 1.7.3.3). Catalysed by urate oxidase: 100189932.
- 5-Hydroxyisourate => 5-Hydroxy-2-oxo-4-ureido-2,5-dihydro-1H-imidazole-5-carboxylate. 5-Hydroxyisourate + H2O <=> 5-Hydroxy-2-oxo-4-ureido-2,5-dihydro-1H-imidazole-5-carboxylate (R06601, EC 3.5.2.17). Catalysed by 5-hydroxyisourate hydrolase: 115496849.
- D-Ribose 5-phosphate => 5-Phospho-alpha-D-ribose 1-diphosphate. ATP + D-Ribose 5-phosphate <=> AMP + 5-Phospho-alpha-D-ribose 1-diphosphate (R01049, EC 2.7.6.1). Catalysed by ribose-phosphate pyrophosphokinase: PRPS1 (100228162), PRPS2 (100228882).
- 1-(5'-Phosphoribosyl)-5-amino-4-imidazolecarboxamide <=> 5-Amino-4-imidazolecarboxyamide. 1-(5'-Phosphoribosyl)-5-amino-4-imidazolecarboxamide + Diphosphate <=> 5-Amino-4-imidazolecarboxyamide + 5-Phospho-alpha-D-ribose 1-diphosphate (R04378, EC 2.4.2.7). Catalysed by adenine phosphoribosyltransferase: APRT (100190623).
- Hypoxanthine => IMP. IMP + Diphosphate <=> Hypoxanthine + 5-Phospho-alpha-D-ribose 1-diphosphate (R01132, EC 2.4.2.8). Catalysed by hypoxanthine phosphoribosyltransferase: HPRT1 (100231349), 115496882.
- Adenine <=> Deoxyadenosine. Deoxyadenosine + Orthophosphate <=> Adenine + 2-Deoxy-D-ribose 1-phosphate (R02557, EC 2.4.2.1). Catalysed by purine-nucleoside phosphorylase: PNP.
- Deoxyadenosine => dAMP. ATP + Deoxyadenosine <=> ADP + dAMP (R02089, EC 2.7.1.76). Catalysed by deoxycitidine/deoxyadenosine/deoxyguanosine kinase: 100220427, DCK (100223331).
- dAMP <=> dADP. ATP + dAMP <=> ADP + dADP (R01547, EC 2.7.4.3). Catalysed by adenylate kinase: AK2, AK8, AK5, AK7, AK4; adenylate kinase: AK6; adenylate/nucleoside-diphosphate kinase: AK9.
- dAMP <=> Deoxyadenosine. dAMP + H2O <=> Deoxyadenosine + Orthophosphate (R02088, EC 3.1.3.5, 3.1.3.89). Catalysed by 5'-nucleotidase: 100218400, NT5C1A, NT5C1B, NT5M, NT5C2, 100229613; 5'-deoxynucleotidase: HDDC2 (100231139); 5'-nucleotidase: NT5E.
- Deoxyadenosine => Deoxyinosine. Deoxyadenosine + H2O <=> Deoxyinosine + Ammonia (R02556, EC 3.5.4.4). Catalysed by adenosine deaminase: ADA; adenosine deaminase CECR1: ADA2.
- Deoxyinosine <=> Hypoxanthine. Deoxyinosine + Orthophosphate <=> Hypoxanthine + 2-Deoxy-D-ribose 1-phosphate (R02748, EC 2.4.2.1). Catalysed by purine-nucleoside phosphorylase: PNP.
- Adenine => 8-Hydroxyadenine. Adenine + NAD+ + H2O <=> 8-Hydroxyadenine + NADH + H+ (R12987, EC 1.17.1.4). Catalysed by xanthine dehydrogenase/oxidase: XDH.
- 8-Hydroxyadenine => 2,8-Dihydroxyadenine. 8-Hydroxyadenine + NAD+ + H2O <=> 2,8-Dihydroxyadenine + NADH + H+ (R12988, EC 1.17.1.4). Catalysed by xanthine dehydrogenase/oxidase: XDH.
- 8-Hydroxyadenine => 2,8-Dihydroxyadenine. 8-Hydroxyadenine + H2O + Oxygen <=> 2,8-Dihydroxyadenine + Hydrogen peroxide (R12990, EC 1.17.3.2). Catalysed by xanthine dehydrogenase/oxidase: XDH.
- Adenine => 8-Hydroxyadenine. Adenine + H2O + Oxygen <=> 8-Hydroxyadenine + Hydrogen peroxide (R12989, EC 1.17.3.2). Catalysed by xanthine dehydrogenase/oxidase: XDH.
- AMP <=> Adenine. AMP + Diphosphate <=> Adenine + 5-Phospho-alpha-D-ribose 1-diphosphate (R00190, EC 2.4.2.7). Catalysed by adenine phosphoribosyltransferase: APRT.
- Adenosine <=> AMP. ATP + Adenosine <=> ADP + AMP (R00185, EC 2.7.1.20). Catalysed by adenosine kinase: ADK (100230888).
- Adenosine <=> Adenine. Adenosine + Orthophosphate <=> Adenine + alpha-D-Ribose 1-phosphate (R01561, EC 2.4.2.1). Catalysed by purine-nucleoside phosphorylase: PNP; purine-nucleoside/S-methyl-5'-thioadenosine phosphorylase / adenosine deaminase: LACC1.
- Xanthine => Xanthosine 5'-phosphate. Xanthosine 5'-phosphate + Diphosphate <=> Xanthine + 5-Phospho-alpha-D-ribose 1-diphosphate (R02142, EC 2.4.2.8). Catalysed by hypoxanthine phosphoribosyltransferase: HPRT1, 115496882.
- Xanthosine 5'-phosphate => Xanthosine. Xanthosine 5'-phosphate + H2O <=> Xanthosine + Orthophosphate (R02719, EC 3.1.3.5). Catalysed by 5'-nucleotidase: 100218400, NT5C1A, NT5C1B, NT5M, NT5C2, 100229613; 5'-nucleotidase: NT5E.
- Xanthosine <=> Xanthine. Xanthosine + Orthophosphate <=> Xanthine + alpha-D-Ribose 1-phosphate (R02297, EC 2.4.2.1). Catalysed by purine-nucleoside phosphorylase: PNP.
- ADP => AMP. ADP + H2O <=> AMP + Orthophosphate (R00122, EC 3.6.1.5). Catalysed by apyrase: ENTPD3 (100221575), ENTPD1 (100226299), 100229162, 105760940, ENTPD8 (115497587).
- P1,P4-Bis(5'-adenosyl)tetraphosphate => ATP. P1,P4-Bis(5'-adenosyl)tetraphosphate + H2O <=> ATP + AMP (R00184, EC 3.6.1.17). Catalysed by bis(5'-nucleosidyl)-tetraphosphatase: NUDT2 (100225183).
- ATP => ADP. ATP + H2O <=> ADP + Orthophosphate (R00086, EC 3.6.1.15, 3.6.1.5, 3.6.1.-). Catalysed by adenosinetriphosphatase: ENTPD2 (100227326); apyrase: ENTPD3, ENTPD1, 100229162, 105760940, ENTPD8; nucleoside-triphosphatase: NTPCR (100190207).
- ATP => AMP. ATP + H2O <=> AMP + Diphosphate (R00087, EC 3.6.1.9). Catalysed by ectonucleotide pyrophosphatase/phosphodiesterase family member 1/3: ENPP3 (100219928), ENPP1 (100228551).
- ATP => 3',5'-Cyclic AMP. ATP <=> 3',5'-Cyclic AMP + Diphosphate (R00089, EC 4.6.1.1). Catalysed by adenylate cyclase 1: ADCY1 (100226080); adenylate cyclase 2: ADCY2 (100223820); adenylate cyclase 5: ADCY5 (100220777); adenylate cyclase 6: ADCY6 (100223723); adenylate cyclase 7: ADCY7 (100225700); adenylate cyclase 8: ADCY8 (100230277); adenylate cyclase 9: ADCY9 (100231171).
- 3',5'-Cyclic AMP => AMP. 3',5'-Cyclic AMP + H2O <=> AMP (R00191, EC 3.1.4.17, 3.1.4.53). Catalysed by cAMP-specific phosphodiesterase 4: PDE4A (115491570), PDE4B (115496116); cGMP-inhibited 3',5'-cyclic phosphodiesterase B: PDE3B (100231533); dual 3',5'-cyclic-AMP and -GMP phosphodiesterase 11: PDE11A (100225567); cGMP-dependent 3',5'-cyclic phosphodiesterase: PDE2A (100221890); high affinity cAMP-specific 3',5'-cyclic phosphodiesterase 7: PDE7B (100222192), PDE7A (100230669); high affinity cAMP-specific and IBMX-insensitive 3',5'-cyclic phosphodiesterase 8: PDE8B (100222571), PDE8A (100223556); cAMP and cAMP-inhibited cGMP 3',5'-cyclic phosphodiesterase 10: PDE10A (100231795); cGMP-inhibited 3',5'-cyclic phosphodiesterase A: PDE3A (100229722).
- GMP => IMP. IMP + Ammonia + NADP+ <=> GMP + NADPH + H+ (R01134, EC 1.7.1.7). Catalysed by GMP reductase: GMPR (100228013).
- Guanine => GMP. GMP + Diphosphate <=> Guanine + 5-Phospho-alpha-D-ribose 1-diphosphate (R01229, EC 2.4.2.8). Catalysed by hypoxanthine phosphoribosyltransferase: HPRT1, 115496882.
- GDP => GMP. GDP + H2O <=> GMP + Orthophosphate (R00328, EC 3.6.1.5, 3.6.1.6). Catalysed by apyrase: ENTPD3, ENTPD1, 100229162, 105760940, ENTPD8; ectonucleoside triphosphate diphosphohydrolase 5/6: ENTPD5 (100220000), ENTPD6 (100224923); soluble calcium-activated nucleotidase 1: CANT1 (100219260); ectonucleoside triphosphate diphosphohydrolase 4: ENTPD4 (100227643).
- dGTP => dGMP. dGTP + H2O <=> dGMP + Diphosphate (R01855, EC 3.6.1.-). Catalysed by XTP/dITP diphosphohydrolase: ITPA (100190278).
- dGMP <=> Deoxyguanosine. dGMP + H2O <=> Deoxyguanosine + Orthophosphate (R01968, EC 3.1.3.5, 3.1.3.89). Catalysed by 5'-nucleotidase: 100218400, NT5C1A, NT5C1B, NT5M, NT5C2, 100229613; 5'-deoxynucleotidase: HDDC2; 5'-nucleotidase: NT5E.
- Deoxyguanosine <=> dGMP. ATP + Deoxyguanosine <=> ADP + dGMP (R01967, EC 2.7.1.113). Catalysed by deoxycitidine/deoxyadenosine/deoxyguanosine kinase: 100220427, DCK; deoxyguanosine kinase: DGUOK (115498156).
- dGMP <=> dGDP. ATP + dGMP <=> ADP + dGDP (R02090, EC 2.7.4.8). Catalysed by guanylate kinase: 116806624.
- N6-Succino-2-amino-2'-deoxyadenylate => dZMP. N6-Succino-2-amino-2'-deoxyadenylate <=> dZMP + Fumarate (R12851, EC 4.3.2.2). Catalysed by adenylosuccinate lyase: ADSL.
- dZMP => dZDP. dZMP + ATP <=> dZDP + ADP (R12852, EC 2.7.4.8). Catalysed by guanylate kinase: 116806624.
- dZDP => dZTP. dZDP + ATP <=> dZTP + ADP (R12853, EC 2.7.4.6). Catalysed by nucleoside-diphosphate kinase: NME2, NME6, NME3, NME1, NME7, 115497263.
- Deoxyguanosine <=> Guanine. Deoxyguanosine + Orthophosphate <=> Guanine + 2-Deoxy-D-ribose 1-phosphate (R01969, EC 2.4.2.1). Catalysed by purine-nucleoside phosphorylase: PNP.
- GTP => GDP. GTP + H2O <=> GDP + Orthophosphate (R00335, EC 3.6.1.5). Catalysed by apyrase: ENTPD3, ENTPD1, 100229162, 105760940, ENTPD8.
- GTP => GMP. GTP + H2O <=> GMP + Diphosphate (R00426, EC 3.6.1.9). Catalysed by ectonucleotide pyrophosphatase/phosphodiesterase family member 1/3: ENPP3, ENPP1.
- Guanosine 3'-diphosphate 5'-triphosphate <=> Guanosine 3',5'-bis(diphosphate). Guanosine 3'-diphosphate 5'-triphosphate + H2O <=> Guanosine 3',5'-bis(diphosphate) + Orthophosphate (R03409, EC 3.6.1.11). Catalysed by exopolyphosphatase: PRUNE1 (100225049).
- Guanosine 3',5'-bis(diphosphate) <=> GDP. Guanosine 3',5'-bis(diphosphate) + H2O <=> GDP + Diphosphate (R00336, EC 3.1.7.2). Catalysed by guanosine-3',5'-bis(diphosphate) 3'-pyrophosphohydrolase: HDDC3 (100222274).
- GTP => 3',5'-Cyclic GMP. GTP <=> 3',5'-Cyclic GMP + Diphosphate (R00434, EC 4.6.1.1, 4.6.1.2). Catalysed by adenylate cyclase 1: ADCY1; adenylate cyclase 2: ADCY2; adenylate cyclase 5: ADCY5; adenylate cyclase 6: ADCY6; adenylate cyclase 7: ADCY7; adenylate cyclase 8: ADCY8; adenylate cyclase 9: ADCY9; guanylate cyclase soluble subunit alpha: GUCY1A2 (100217644), GUCY1A1 (100223563); guanylate cyclase soluble subunit beta: GUCY1B1 (100223544), 100225337; heat-stable enterotoxin receptor: GUCY2C (100228246); guanylate cyclase 2D/E: GUCY2D (115492653); guanylate cyclase 2F: GUCY2F (100229764); atrial natriuretic peptide receptor 1: NPR1 (100219844); atrial natriuretic peptide receptor 2: NPR2 (100227153).
- 3',5'-Cyclic GMP => GMP. 3',5'-Cyclic GMP + H2O <=> GMP (R01234, EC 3.1.4.17, 3.1.4.35). Catalysed by cGMP-inhibited 3',5'-cyclic phosphodiesterase B: PDE3B; dual 3',5'-cyclic-AMP and -GMP phosphodiesterase 11: PDE11A; rod cGMP-specific 3',5'-cyclic phosphodiesterase subunit beta: PDE6B (100224716); cone cGMP-specific 3',5'-cyclic phosphodiesterase subunit alpha': PDE6C (100231485); retinal rod rhodopsin-sensitive cGMP 3',5'-cyclic phosphodiesterase subunit delta: PDE6D (100224065); retinal rod rhodopsin-sensitive cGMP 3',5'-cyclic phosphodiesterase subunit gamma: PDE6G (100224224); retinal cone rhodopsin-sensitive cGMP 3',5'-cyclic phosphodiesterase subunit gamma: PDE6H (100226307); high affinity cGMP-specific 3',5'-cyclic phosphodiesterase 9: PDE9A (100221188); cGMP-specific 3',5'-cyclic phosphodiesterase: PDE5A (100225742); cGMP-dependent 3',5'-cyclic phosphodiesterase: PDE2A; cAMP and cAMP-inhibited cGMP 3',5'-cyclic phosphodiesterase 10: PDE10A; cGMP-inhibited 3',5'-cyclic phosphodiesterase A: PDE3A.
- GTP => P1,P4-Bis(5'-guanosyl) tetraphosphate. P1,P4-Bis(5'-guanosyl) tetraphosphate + H2O <=> GTP + GMP (R01232, EC 3.6.1.17). Catalysed by bis(5'-nucleosidyl)-tetraphosphatase: NUDT2.
- P1,P3-Bis(5'-adenosyl) triphosphate => ADP. P1,P3-Bis(5'-adenosyl) triphosphate + H2O <=> ADP + AMP (R00187, EC 3.6.1.29). Catalysed by bis(5'-adenosyl)-triphosphatase: FHIT (100223655); ectonucleotide pyrophosphatase/phosphodiesterase family member 4: ENPP4 (100225551).
- ITP => IDP. ITP + H2O <=> IDP + Orthophosphate (R00719, EC 3.6.1.5). Catalysed by apyrase: ENTPD3, ENTPD1, 100229162, 105760940, ENTPD8.
- IDP <=> ITP. ATP + IDP <=> ADP + ITP (R00722, EC 2.7.4.6). Catalysed by nucleoside-diphosphate kinase: NME2, NME6, NME3, NME1, NME7, 115497263; adenylate/nucleoside-diphosphate kinase: AK9.
- ITP => IMP. ITP + H2O <=> IMP + Diphosphate (R00720, EC 3.6.1.66). Catalysed by XTP/dITP diphosphohydrolase: ITPA.
- IDP => IMP. IDP + H2O <=> IMP + Orthophosphate (R00961, EC 3.6.1.5, 3.6.1.6, 3.6.1.64). Catalysed by apyrase: ENTPD3, ENTPD1, 100229162, 105760940, ENTPD8; ectonucleoside triphosphate diphosphohydrolase 5/6: ENTPD5, ENTPD6; soluble calcium-activated nucleotidase 1: CANT1; ectonucleoside triphosphate diphosphohydrolase 4: ENTPD4; U8 snoRNA-decapping enzyme: NUDT16L1 (100190266).
- ADP-ribose => D-Ribose 5-phosphate. ADP-ribose + H2O <=> AMP + D-Ribose 5-phosphate (R01054, EC 3.6.1.13, 3.6.1.53). Catalysed by manganese-dependent ADP-ribose/CDP-alcohol diphosphatase: ADPRM (100232304); ADP-ribose diphosphatase / 8-oxo-dGDP phosphatase / ADP-D-ribose pyrophosphorylase: NUDT5 (100227819); ADP-ribose diphosphatase: NUDT9 (100230616).
- alpha-D-Ribose 1-phosphate <=> D-Ribose 5-phosphate (R01057, EC 5.4.2.2, 5.4.2.7). Catalysed by phosphoglucomutase: PGM1 (100222163); phosphoglucomutase / phosphopentomutase: PGM2 (100221811).
- P1,P4-Bis(5'-xanthosyl) tetraphosphate => XTP. P1,P4-Bis(5'-xanthosyl) tetraphosphate + H2O <=> XTP + Xanthosine 5'-phosphate (R02805, EC 3.6.1.17). Catalysed by bis(5'-nucleosidyl)-tetraphosphatase: NUDT2.
- XTP => Xanthosine 5'-phosphate. XTP + H2O <=> Xanthosine 5'-phosphate + Diphosphate (R02720, EC 3.6.1.66). Catalysed by XTP/dITP diphosphohydrolase: ITPA.
- dIDP <=> dITP. ATP + dIDP <=> ADP + dITP (R03530, EC 2.7.4.6). Catalysed by nucleoside-diphosphate kinase: NME2, NME6, NME3, NME1, NME7, 115497263; adenylate/nucleoside-diphosphate kinase: AK9.
- dITP => 2'-Deoxyinosine 5'-phosphate. dITP + H2O <=> 2'-Deoxyinosine 5'-phosphate + Diphosphate (R03531, EC 3.6.1.66). Catalysed by XTP/dITP diphosphohydrolase: ITPA.
- dIDP => 2'-Deoxyinosine 5'-phosphate. dIDP + H2O <=> 2'-Deoxyinosine 5'-phosphate + Orthophosphate (R10235, EC 3.6.1.64). Catalysed by U8 snoRNA-decapping enzyme: NUDT16L1.
- Sulfate => Adenylyl sulfate. ATP + Sulfate <=> Diphosphate + Adenylyl sulfate (R00529, EC 2.7.7.4). Catalysed by 3'-phosphoadenosine 5'-phosphosulfate synthase: PAPSS1 (100221614), PAPSS2 (100230837).
- Adenylyl sulfate => 3'-Phosphoadenylyl sulfate. ATP + Adenylyl sulfate <=> ADP + 3'-Phosphoadenylyl sulfate (R00509, EC 2.7.1.25). Catalysed by 3'-phosphoadenosine 5'-phosphosulfate synthase: PAPSS1, PAPSS2.

Modules complete in this genome:
- De novo purine biosynthesis, PRPP + glutamine => IMP (M00048)
- Adenine ribonucleotide biosynthesis, IMP => ADP,ATP (M00049)
- Guanine ribonucleotide biosynthesis, IMP => GDP,GTP (M00050)
- Deoxyribonucleotide biosynthesis, ADP/GDP/CDP/UDP => dATP/dGTP/dCTP/dUTP (M00053)
- PRPP biosynthesis, ribose-5P => PRPP (M00005)
- Guanine ribonucleotide degradation, GMP => Urate (M00959)
- Adenine ribonucleotide degradation, AMP => Urate (M00958)
